Organism: Erigeron canadensis
Source: MapMan bin assignment (PLAZA 5.0)

Genes assigned to this bin (4):
ECA246G0440 ECA246G4346 ECA233G4849 ECA246G1371

MapMan bin: Protein biosynthesis > ribosome biogenesis > large ribosomal subunit (LSU) > LSU processome > 60S ribosomal subunit cytoplasmic maturation > maturation factor (REIL)
Identifier: 17.1.2.2.3.2
Parent bin: Protein biosynthesis > ribosome biogenesis > large ribosomal subunit (LSU) > LSU processome > 60S ribosomal subunit cytoplasmic maturation
